Organism: Bacteroides finegoldii DSM 17565
Category: Metabolite Pathway / Metabolic
Propagated by homology from SMP0002039

## Description
The process of oleic acid B-oxidation starts with a 2-trans,5-cis-tetradecadienoyl-CoA that can be either be processed by an enoyl-CoA hydratase by interacting with a water molecules resulting in a 3-hydroxy-5-cis-tetradecenoyl-CoA, which can be oxidized in the fatty acid beta-oxidation. On the other hand 2-trans,5-cis-tetradecadienoyl-CoA can become a 3-trans,5-cis-tetradecadienoyl-CoA through a isomerase. This results interact with a water molecule through a acyl-CoA thioesterase resulting in a hydrogen ion, a coenzyme A and a 3,5-tetradecadienoate

## Genes in the diagram
menB, BACFIN_08766

## Compounds and other labels in the diagram
2-trans,5-cis-tetradecadienoyl-CoA; 3,5-tetradecadienoate; 3,5-Tetradecadienoyl-CoA; 3-hydroxy-5-cis-tetradecenoyl-CoA; Acyl-CoA; Coenzyme A; Fatty acid; Hydrogen Ion; Water

Pathway: Oleic Acid Oxidation (SMP0463103)